Lipooligosaccharide biosynthesis in Pollutimonas subterranea

Class: Bacterial outer membrane biogenesis. Proteins placed by automatic annotation (unreviewed entries).

Other members. Genes: CR159_02565 (A0A2N4U808)
